Organism: Hyphomicrobium facile. Proteins placed by automatic annotation (unreviewed entries).

Member: UDP-glucose 4-epimerase (EC 5.1.3.2). Genes: SAMN04488557_0564 (A0A1I7MWC8), SAMN04488557_1708 (A0A1I7NDL9)
  UDP-alpha-D-glucose = UDP-alpha-D-galactose [RHEA:22168]

Pathway: galactose metabolism (carbohydrate metabolism) in Hyphomicrobium facile.
